Phospholipid metabolism in Cyanoderma ruficeps

Class: Lipid metabolism. Proteins placed by automatic annotation (unreviewed entries).

Member: phosphatidate phosphatase (EC 3.1.3.4); diacylglycerol diphosphate phosphatase (EC 3.6.1.75). Genes: ENSCRFG00000007283.1 (A0A8C3QQ99)
  a 1,2-diacyl-sn-glycero-3-phosphate + H2O = a 1,2-diacyl-sn-glycerol + phosphate [RHEA:27429]
  a 1,2-diacyl-sn-glycerol 3-diphosphate + H2O = a 1,2-diacyl-sn-glycero-3-phosphate + phosphate + H(+) [RHEA:27449]
  1-(9Z-octadecenoyl)-sn-glycero-3-phosphate + H2O = 1-(9Z-octadecenoyl)-sn-glycerol + phosphate [RHEA:39835]
  1,2-dioctanoyl-sn-glycero-3-phosphate + H2O = 1,2-dioctanoyl-sn-glycerol + phosphate [RHEA:42860]
  1,2-dioctanoyl-sn-glycero-3-diphosphate + H2O = 1,2-dioctanoyl-sn-glycero-3-phosphate + phosphate + H(+) [RHEA:42856]
Member: phosphatidate phosphatase (EC 3.1.3.4); diacylglycerol diphosphate phosphatase (EC 3.6.1.75); 2-lysophosphatidate phosphatase (EC 3.1.3.106). Genes: ENSCRFG00000004743.1 (A0A8C3P1N8)
  a 1,2-diacyl-sn-glycero-3-phosphate + H2O = a 1,2-diacyl-sn-glycerol + phosphate [RHEA:27429]
  sphing-4-enine 1-phosphate + H2O = sphing-4-enine + phosphate [RHEA:27518]
  N-(octanoyl)-sphing-4-enine-1-phosphate + H2O = N-octanoylsphing-4-enine + phosphate [RHEA:62040]
  1,2-di-(9Z-octadecenoyl)-sn-glycero-3-phosphate + H2O = 1,2-di-(9Z-octadecenoyl)-sn-glycerol + phosphate [RHEA:43244]
  an N-acylsphing-4-enine 1-phosphate + H2O = an N-acylsphing-4-enine + phosphate [RHEA:33743]
  (9Z)-octadecenoyl-sn-glycero-3-phosphate + H2O = (9Z-octadecenoyl)-glycerol + phosphate [RHEA:50884]
  1,2-dihexadecanoyl-sn-glycero-3-phosphate + H2O = 1,2-dihexadecanoyl-sn-glycerol + phosphate [RHEA:43236]
  N-(9Z-octadecenoyl)-ethanolamine phosphate + H2O = N-(9Z-octadecenoyl) ethanolamine + phosphate [RHEA:62160]
  a monoacyl-sn-glycero-3-phosphate + H2O = a monoacylglycerol + phosphate [RHEA:46736]
  1-(9Z-octadecenoyl)-sn-glycero-3-phosphate + H2O = 1-(9Z-octadecenoyl)-sn-glycerol + phosphate [RHEA:39835]
  a 1,2-diacyl-sn-glycerol 3-diphosphate + H2O = a 1,2-diacyl-sn-glycero-3-phosphate + phosphate + H(+) [RHEA:27449]
  a 1-acyl-sn-glycero-3-phosphate + H2O = a 1-acyl-sn-glycerol + phosphate [RHEA:33155]
  1-hexadecanoyl-2-(9Z-octadecenoyl)-sn-glycero-3-phosphate + H2O = 1-hexadecanoyl-2-(9Z-octadecenoyl)-sn-glycerol + phosphate [RHEA:41255]
Member: phosphatidate phosphatase (EC 3.1.3.4); diacylglycerol diphosphate phosphatase (EC 3.6.1.75); 2-lysophosphatidate phosphatase (EC 3.1.3.106). Genes: ENSCRFG00000004743.1 (A0A8C3P6E6)
  a 1,2-diacyl-sn-glycero-3-phosphate + H2O = a 1,2-diacyl-sn-glycerol + phosphate [RHEA:27429]
  an N-acylsphing-4-enine 1-phosphate + H2O = an N-acylsphing-4-enine + phosphate [RHEA:33743]
  N-(9Z-octadecenoyl)-ethanolamine phosphate + H2O = N-(9Z-octadecenoyl) ethanolamine + phosphate [RHEA:62160]
  a monoacyl-sn-glycero-3-phosphate + H2O = a monoacylglycerol + phosphate [RHEA:46736]
  sphing-4-enine 1-phosphate + H2O = sphing-4-enine + phosphate [RHEA:27518]
  1,2-dihexadecanoyl-sn-glycero-3-phosphate + H2O = 1,2-dihexadecanoyl-sn-glycerol + phosphate [RHEA:43236]
  N-(octanoyl)-sphing-4-enine-1-phosphate + H2O = N-octanoylsphing-4-enine + phosphate [RHEA:62040]
  1,2-di-(9Z-octadecenoyl)-sn-glycero-3-phosphate + H2O = 1,2-di-(9Z-octadecenoyl)-sn-glycerol + phosphate [RHEA:43244]
  (9Z)-octadecenoyl-sn-glycero-3-phosphate + H2O = (9Z-octadecenoyl)-glycerol + phosphate [RHEA:50884]
  1-(9Z-octadecenoyl)-sn-glycero-3-phosphate + H2O = 1-(9Z-octadecenoyl)-sn-glycerol + phosphate [RHEA:39835]
  a 1,2-diacyl-sn-glycerol 3-diphosphate + H2O = a 1,2-diacyl-sn-glycero-3-phosphate + phosphate + H(+) [RHEA:27449]
  1-hexadecanoyl-2-(9Z-octadecenoyl)-sn-glycero-3-phosphate + H2O = 1-hexadecanoyl-2-(9Z-octadecenoyl)-sn-glycerol + phosphate [RHEA:41255]
  a 1-acyl-sn-glycero-3-phosphate + H2O = a 1-acyl-sn-glycerol + phosphate [RHEA:33155]
Member: phosphatidate phosphatase (EC 3.1.3.4); diacylglycerol diphosphate phosphatase (EC 3.6.1.75); 2-lysophosphatidate phosphatase (EC 3.1.3.106). Genes: ENSCRFG00000004743.1 (A0A8C3P5E1)
  a 1,2-diacyl-sn-glycero-3-phosphate + H2O = a 1,2-diacyl-sn-glycerol + phosphate [RHEA:27429]
  N-(octanoyl)-sphing-4-enine-1-phosphate + H2O = N-octanoylsphing-4-enine + phosphate [RHEA:62040]
  sphing-4-enine 1-phosphate + H2O = sphing-4-enine + phosphate [RHEA:27518]
  N-(9Z-octadecenoyl)-ethanolamine phosphate + H2O = N-(9Z-octadecenoyl) ethanolamine + phosphate [RHEA:62160]
  1,2-di-(9Z-octadecenoyl)-sn-glycero-3-phosphate + H2O = 1,2-di-(9Z-octadecenoyl)-sn-glycerol + phosphate [RHEA:43244]
  1,2-dihexadecanoyl-sn-glycero-3-phosphate + H2O = 1,2-dihexadecanoyl-sn-glycerol + phosphate [RHEA:43236]
  a monoacyl-sn-glycero-3-phosphate + H2O = a monoacylglycerol + phosphate [RHEA:46736]
  (9Z)-octadecenoyl-sn-glycero-3-phosphate + H2O = (9Z-octadecenoyl)-glycerol + phosphate [RHEA:50884]
  an N-acylsphing-4-enine 1-phosphate + H2O = an N-acylsphing-4-enine + phosphate [RHEA:33743]
  1-(9Z-octadecenoyl)-sn-glycero-3-phosphate + H2O = 1-(9Z-octadecenoyl)-sn-glycerol + phosphate [RHEA:39835]
  a 1,2-diacyl-sn-glycerol 3-diphosphate + H2O = a 1,2-diacyl-sn-glycero-3-phosphate + phosphate + H(+) [RHEA:27449]
  a 1-acyl-sn-glycero-3-phosphate + H2O = a 1-acyl-sn-glycerol + phosphate [RHEA:33155]
  1-hexadecanoyl-2-(9Z-octadecenoyl)-sn-glycero-3-phosphate + H2O = 1-hexadecanoyl-2-(9Z-octadecenoyl)-sn-glycerol + phosphate [RHEA:41255]
Other members. Genes: ENSCRFG00000012534.1 (A0A8C3R7E1), ENSCRFG00000014999.1 (A0A8C3RE18), ENSCRFG00000015717.1 (A0A8C3XHG0)
